# Steroid biosynthesis - Lepidochelys kempii (Atlantic ridley)
KEGG pathway lkp00100
Organism: Lepidochelys kempii (Atlantic ridley) (Eukaryotes > Animals > Reptiles > Testudines)
The steps and any description are KEGG's general ones. This genome's genes are matched to them by orthology.
Only part of this genome's gene assignments is listed here.
Class: Metabolism > Lipid metabolism

Cholesterol biosynthesis, FPP => cholesterol (module M00101, partly present):
(1) trans,trans-Farnesyl diphosphate => Presqualene diphosphate. Reaction R00702.
(2) Presqualene diphosphate => Squalene. Reaction R02872.
(3) Squalene => (S)-2,3-Epoxysqualene. Squalene + Oxygen + [Reduced NADPH---hemoprotein reductase] <=> (S)-2,3-Epoxysqualene + [Oxidized NADPH---hemoprotein reductase] + H2O (R02874, EC 1.14.14.17). Catalysed by squalene monooxygenase: SQLE (140906368).
(4) (S)-2,3-Epoxysqualene <=> Lanosterol (R03199, EC 5.4.99.7). Catalysed by lanosterol synthase: LSS (140895959).
(5) Lanosterol => 4,4-Dimethyl-5alpha-cholesta-8,14,24-trien-3beta-ol. Lanosterol + 3 [Reduced NADPH---hemoprotein reductase] + 3 Oxygen <=> 4,4-Dimethyl-5alpha-cholesta-8,14,24-trien-3beta-ol + Formate + 3 [Oxidized NADPH---hemoprotein reductase] + 4 H2O (R05640, EC 1.14.14.154). Catalysed by sterol 14alpha-demethylase: CYP51A1 (140907636).
(6) 4,4-Dimethyl-5alpha-cholesta-8,14,24-trien-3beta-ol => 14-Demethyllanosterol. 14-Demethyllanosterol + NADP+ <=> 4,4-Dimethyl-5alpha-cholesta-8,14,24-trien-3beta-ol + NADPH + H+ (R05639, EC 1.3.1.70). Catalysed by Delta14-sterol reductase (lamin-B receptor): LBR (140909447).
(7) 14-Demethyllanosterol => 4alpha-Methylzymosterol-4-carboxylate. 14-Demethyllanosterol + 6 Ferrocytochrome b5 + 3 Oxygen + 6 H+ <=> 4alpha-Methylzymosterol-4-carboxylate + 6 Ferricytochrome b5 + 4 H2O (R07509, EC 1.14.18.9). Catalysed by methylsterol monooxygenase: MSMO1 (140910504).
(8) 4alpha-Methylzymosterol-4-carboxylate => 3-Keto-4-methylzymosterol. 4alpha-Methylzymosterol-4-carboxylate + NADP+ <=> 3-Keto-4-methylzymosterol + NADPH + H+ + CO2 (R07494, EC 1.1.1.170). Catalysed by sterol-4alpha-carboxylate 3-dehydrogenase (decarboxylating): NSDHL (140917503).
(9) 3-Keto-4-methylzymosterol => 4alpha-Methylzymosterol. 3-Keto-4-methylzymosterol + NADPH + H+ <=> 4alpha-Methylzymosterol + NADP+ (R07495, EC 1.1.1.270). Catalysed by 17beta-estradiol 17-dehydrogenase / 3beta-hydroxysteroid 3-dehydrogenase: HSD17B7 (140915821).
(10) 4alpha-Methylzymosterol => 4alpha-Carboxy-5alpha-cholesta-8,24-dien-3beta-ol. 4alpha-Methylzymosterol + 6 Ferrocytochrome b5 + 3 Oxygen + 6 H+ <=> 4alpha-Carboxy-5alpha-cholesta-8,24-dien-3beta-ol + 6 Ferricytochrome b5 + 4 H2O (R12403, EC 1.14.18.9). Catalysed by methylsterol monooxygenase: MSMO1.
(11) 4alpha-Carboxy-5alpha-cholesta-8,24-dien-3beta-ol => Zymosterone. 4alpha-Carboxy-5alpha-cholesta-8,24-dien-3beta-ol + NADP+ <=> Zymosterone + NADPH + H+ + CO2 (R12404, EC 1.1.1.170). Catalysed by sterol-4alpha-carboxylate 3-dehydrogenase (decarboxylating): NSDHL.
(12) Zymosterone => Zymosterol. Zymosterone + NADPH + H+ <=> Zymosterol + NADP+ (R12405, EC 1.1.1.270). Catalysed by 17beta-estradiol 17-dehydrogenase / 3beta-hydroxysteroid 3-dehydrogenase: HSD17B7.
(13) Zymosterol <=> 5alpha-Cholest-8-en-3beta-ol. Zymosterol + NADPH + H+ <=> 5alpha-Cholest-8-en-3beta-ol + NADP+ (R07498, EC 1.3.1.72). Catalysed by Delta24-sterol reductase: DHCR24 (140916244).
(14) 5alpha-Cholest-8-en-3beta-ol => Lathosterol. Lathosterol <=> 5alpha-Cholest-8-en-3beta-ol (R03353, EC 5.3.3.5). Catalysed by cholestenol Delta-isomerase: EBP (140902028).
(15) Lathosterol => 7-Dehydrocholesterol. Lathosterol + 2 Ferrocytochrome b5 + Oxygen + 2 H+ <=> 7-Dehydrocholesterol + 2 Ferricytochrome b5 + 2 H2O (R07215, EC 1.14.19.20). Catalysed by Delta7-sterol 5-desaturase: SC5D (140901773).
(16) 7-Dehydrocholesterol => Cholesterol. Cholesterol + NAD+ <=> 7-Dehydrocholesterol + NADH + H+ (R01451, EC 1.3.1.21). Catalysed by 7-dehydrocholesterol reductase: DHCR7 (140912796). Alternatively: Cholesterol + NADP+ <=> 7-Dehydrocholesterol + NADPH + H+ (R01456, EC 1.3.1.21). Catalysed by 7-dehydrocholesterol reductase: DHCR7.

Further reactions:
  Obtusifoliol => 4alpha-Methyl-5alpha-ergosta-8,14,24(28)-trien-3beta-ol. Obtusifoliol + 3 [Reduced NADPH---hemoprotein reductase] + 3 Oxygen <=> 4alpha-Methyl-5alpha-ergosta-8,14,24(28)-trien-3beta-ol + Formate + 3 [Oxidized NADPH---hemoprotein reductase] + 4 H2O (R05731, EC 1.14.14.154). Catalysed by sterol 14alpha-demethylase: CYP51A1.
  4alpha-Methylfecosterol <=> 24-Methylenelophenol (R07484, EC 5.3.3.5). Catalysed by cholestenol Delta-isomerase: EBP.
  Delta7-Avenasterol => 5-Dehydroavenasterol. Delta7-Avenasterol + 2 Ferrocytochrome b5 + Oxygen + 2 H+ <=> 5-Dehydroavenasterol + 2 Ferricytochrome b5 + 2 H2O (R07486, EC 1.14.19.20). Catalysed by Delta7-sterol 5-desaturase: SC5D.
  5-Dehydroavenasterol <=> Isofucosterol (R07487, EC 1.3.1.21). Catalysed by 7-dehydrocholesterol reductase: DHCR7.
  Isofucosterol => beta-Sitosterol. Isofucosterol + NADPH + H+ <=> beta-Sitosterol + NADP+ (R07488, EC 1.3.1.-). Catalysed by Delta24-sterol reductase: DHCR24.
  Episterol => 5-Dehydroepisterol. Episterol + 2 Ferrocytochrome b5 + Oxygen + 2 H+ <=> 5-Dehydroepisterol + 2 Ferricytochrome b5 + 2 H2O (R07491, EC 1.14.19.20). Catalysed by Delta7-sterol 5-desaturase: SC5D.
  5-Dehydroepisterol <=> 24-Methylenecholesterol (R07492, EC 1.3.1.21). Catalysed by 7-dehydrocholesterol reductase: DHCR7.
  24-Methylenecholesterol => Campesterol. 24-Methylenecholesterol + NADPH + H+ <=> Campesterol + NADP+ (R07493, EC 1.3.1.-). Catalysed by Delta24-sterol reductase: DHCR24.
  Calcidiol => Calcitriol. Calcidiol + 2 Reduced adrenal ferredoxin + 2 H+ + Oxygen <=> Calcitriol + Oxidized adrenal ferredoxin + H2O (R03610, EC 1.14.15.18). Catalysed by calcidiol 1-monooxygenase (25-hydroxyvitamin D3 1alpha-hydroxylase): CYP27B1 (140900862).
  Episterol => 5,7,24(28)-Ergostatrienol. Episterol + 2 Ferrocytochrome b5 + Oxygen + 2 H+ <=> 5,7,24(28)-Ergostatrienol + 2 Ferricytochrome b5 + 2 H2O (R07505). Catalysed by Delta7-sterol 5-desaturase: SC5D.
  24-Methylenecholesterol => 24-epi-Campesterol. 24-Methylenecholesterol + NADPH + H+ <=> 24-epi-Campesterol + NADP+ (R11096, EC 1.3.1.-). Catalysed by Delta24-sterol reductase: DHCR24.
  Lanosterol <=> 24,25-Dihydrolanosterol. Lanosterol + NADPH + H+ <=> 24,25-Dihydrolanosterol + NADP+ (R03689, EC 1.3.1.72). Catalysed by Delta24-sterol reductase: DHCR24.
  Lanosterol => 4,4-Dimethyl-5alpha-cholesta-8,14,24-trien-3beta-ol. Lanosterol + 6 Reduced ferredoxin + 6 H+ + 3 Oxygen <=> 4,4-Dimethyl-5alpha-cholesta-8,14,24-trien-3beta-ol + Formate + 6 Oxidized ferredoxin + 4 H2O (R12323, EC 1.14.15.36). Catalysed by sterol 14alpha-demethylase: CYP51A1.
  14-Demethyllanosterol <=> 4,4-Dimethyl-5alpha-cholesta-8-en-3beta-ol. 14-Demethyllanosterol + NADPH + H+ <=> 4,4-Dimethyl-5alpha-cholesta-8-en-3beta-ol + NADP+ (R07499, EC 1.3.1.72). Catalysed by Delta24-sterol reductase: DHCR24.
  Zymosterol <=> 5alpha-Cholesta-7,24-dien-3beta-ol (R04804, EC 5.3.3.5). Catalysed by cholestenol Delta-isomerase: EBP.
  7-Dehydrodesmosterol <=> 7-Dehydrocholesterol. 7-Dehydrodesmosterol + NADPH + H+ <=> 7-Dehydrocholesterol + NADP+ (R07507, EC 1.3.1.72). Catalysed by Delta24-sterol reductase: DHCR24.
  Lathosterol <=> 5alpha-Cholesta-7,24-dien-3beta-ol. Lathosterol + NADP+ <=> 5alpha-Cholesta-7,24-dien-3beta-ol + NADPH + H+ (R05703, EC 1.3.1.72). Catalysed by Delta24-sterol reductase: DHCR24.
  Cholesterol <=> Desmosterol. Cholesterol + NADP+ <=> Desmosterol + H+ + NADPH (R01457, EC 1.3.1.72). Catalysed by Delta24-sterol reductase: DHCR24.
  Cholesterol ester => Cholesterol. Cholesterol ester + H2O <=> Cholesterol + Fatty acid (R01462, EC 3.1.1.13). Catalysed by bile salt-stimulated lipase: CEL (140899084).
  Calcidiol => Secalciferol. Calcidiol + 2 Reduced adrenal ferredoxin + 2 H+ + Oxygen <=> Secalciferol + 2 Oxidized adrenal ferredoxin + H2O (R09516, EC 1.14.15.16). Catalysed by vitamin D3 24-hydroxylase: CYP24A1 (140897058).
  Calcitriol => Calcitetrol. Calcitriol + 2 Reduced adrenal ferredoxin + 2 H+ + Oxygen <=> Calcitetrol + 2 Oxidized adrenal ferredoxin + H2O (R09515, EC 1.14.15.16). Catalysed by vitamin D3 24-hydroxylase: CYP24A1.
